# Riboflavin metabolism - Photorhabdus thracensis
KEGG pathway ptt00740
Organism: Photorhabdus thracensis (Prokaryotes > Bacteria > Enterobacteria > Photorhabdus)
Projected from a reference pathway through KEGG orthologs, so not all of it need apply to this organism.
Class: Metabolism > Metabolism of cofactors and vitamins

Riboflavin biosynthesis, plants and bacteria, GTP => riboflavin/FMN/FAD (module M00125, complete in this genome):
1) GTP => 2,5-Diamino-6-(5-phospho-D-ribosylamino)pyrimidin-4(3H)-one. GTP + 4 H2O <=> Formate + 2,5-Diamino-6-(5-phospho-D-ribosylamino)pyrimidin-4(3H)-one + 2 Orthophosphate (R00425, EC 3.5.4.25). Catalysed by GTP cyclohydrolase II: ribA (VY86_19145).
2) 2,5-Diamino-6-(5-phospho-D-ribosylamino)pyrimidin-4(3H)-one => 5-Amino-6-(5'-phosphoribosylamino)uracil. 2,5-Diamino-6-(5-phospho-D-ribosylamino)pyrimidin-4(3H)-one + H2O <=> 5-Amino-6-(5'-phosphoribosylamino)uracil + Ammonia (R03459, EC 3.5.4.26). Catalysed by diaminohydroxyphosphoribosylaminopyrimidine deaminase / 5-amino-6-(5-phosphoribosylamino)uracil reductase: ribD (VY86_02465).
3) 5-Amino-6-(5'-phosphoribosylamino)uracil => 5-Amino-6-(5'-phospho-D-ribitylamino)uracil. 5-Amino-6-(5'-phospho-D-ribitylamino)uracil + NADP+ <=> 5-Amino-6-(5'-phosphoribosylamino)uracil + NADPH + H+ (R03458, EC 1.1.1.193). Catalysed by diaminohydroxyphosphoribosylaminopyrimidine deaminase / 5-amino-6-(5-phosphoribosylamino)uracil reductase: ribD.
4) 5-Amino-6-(5'-phospho-D-ribitylamino)uracil => 5-Amino-6-(1-D-ribitylamino)uracil. 5-Amino-6-(5'-phospho-D-ribitylamino)uracil + H2O <=> 5-Amino-6-(1-D-ribitylamino)uracil + Orthophosphate (R07280, EC 3.1.3.104). Catalysed by FMN hydrolase / 5-amino-6-(5-phospho-D-ribitylamino)uracil phosphatase: VY86_06460.
5) New starting compound: D-Ribulose 5-phosphate => L-3,4-Dihydroxybutan-2-one 4-phosphate. D-Ribulose 5-phosphate <=> L-3,4-Dihydroxybutan-2-one 4-phosphate + Formate (R07281, EC 4.1.99.12). Catalysed by 3,4-dihydroxy 2-butanone 4-phosphate synthase: ribB (VY86_13600).
6) 5-Amino-6-(1-D-ribitylamino)uracil + L-3,4-Dihydroxybutan-2-one 4-phosphate => 6,7-Dimethyl-8-(D-ribityl)lumazine. 5-Amino-6-(1-D-ribitylamino)uracil + L-3,4-Dihydroxybutan-2-one 4-phosphate <=> 6,7-Dimethyl-8-(D-ribityl)lumazine + 2 H2O + Orthophosphate (R04457, EC 2.5.1.78). Catalysed by 6,7-dimethyl-8-ribityllumazine synthase: ribH (VY86_02460).
7) 6,7-Dimethyl-8-(D-ribityl)lumazine => Riboflavin. 2 6,7-Dimethyl-8-(D-ribityl)lumazine <=> Riboflavin + 5-Amino-6-(1-D-ribitylamino)uracil (R00066, EC 2.5.1.9). Catalysed by riboflavin synthase: VY86_03100, VY86_18495.
8) Riboflavin => FMN. ATP + Riboflavin <=> ADP + FMN (R00549, EC 2.7.1.26). Catalysed by riboflavin kinase / FMN adenylyltransferase: VY86_04930.
9) FMN => FAD. ATP + FMN <=> Diphosphate + FAD (R00161, EC 2.7.7.2). Catalysed by riboflavin kinase / FMN adenylyltransferase: VY86_04930.

Further reactions:
FMN => Riboflavin. FMN + H2O <=> Riboflavin + Orthophosphate (R00548, EC 3.1.3.102). Catalysed by FMN hydrolase / 5-amino-6-(5-phospho-D-ribitylamino)uracil phosphatase: VY86_06460.
Riboflavin => Reduced riboflavin. Reduced riboflavin + NADP+ <=> Riboflavin + NADPH + H+ (R05707, EC 1.5.1.41). Catalysed by NAD(P)H-flavin reductase: fre (VY86_10970).
FMN => Reduced FMN. Reduced FMN + NAD+ <=> FMN + NADH + H+ (R05705, EC 1.5.1.36, 1.5.1.41). Catalysed by flavin reductase (NADH): hpaC (VY86_13815); NAD(P)H-flavin reductase: fre.
Dimethylallyl phosphate + Reduced FMN => Prenylated FMNH2. Dimethylallyl phosphate + Reduced FMN <=> Prenylated FMNH2 + Orthophosphate (R11225, EC 2.5.1.129). Catalysed by flavin prenyltransferase: VY86_00365.
Riboflavin => Reduced riboflavin. Reduced riboflavin + NAD+ <=> Riboflavin + NADH + H+ (R09750, EC 1.5.1.36, 1.5.1.41). Catalysed by flavin reductase (NADH): hpaC; NAD(P)H-flavin reductase: fre.
FAD => FADH2. FADH2 + NAD+ <=> FAD + NADH + H+ (R09748, EC 1.5.1.36). Catalysed by flavin reductase (NADH): hpaC.
Dimethylallyl diphosphate => Dimethylallyl phosphate. Dimethylallyl diphosphate + H2O <=> Dimethylallyl phosphate + Orthophosphate (R12896, EC 3.6.1.-). Catalysed by ADP-ribose diphosphatase: nudF (VY86_13685); phosphatase NudJ: VY86_17305.

Modules complete in this genome:
Riboflavin biosynthesis, plants and bacteria, GTP => riboflavin/FMN/FAD (M00125)
